A KEGG organism pathway
Organism: Ruania alkalisoli (Prokaryotes > Bacteria > Actinomycetota > Ruania)
The steps and any description are KEGG's general ones. This genome's genes are matched to them by orthology.

## Reactions
* L-Tyrosine <=> 3-(4-Hydroxyphenyl)pyruvate. L-Tyrosine + 2-Oxoglutarate <=> 3-(4-Hydroxyphenyl)pyruvate + L-Glutamate (R00734, EC 2.6.1.9). Catalysed by histidinol-phosphate aminotransferase: IM660_08015.
* Prephenate => 3-(4-Hydroxyphenyl)pyruvate. Prephenate + NAD+ <=> 3-(4-Hydroxyphenyl)pyruvate + CO2 + NADH + H+ (R01728, EC 1.3.1.12). Catalysed by prephenate dehydrogenase: IM660_09200.

## Compounds on the reference map, across all species
L-Tyrosine; L-Proline; Prephenate; 3-(4-Hydroxyphenyl)pyruvate; Coumermycin A1; Novobiocin; Clorobiocin; 3-Dimethylallyl-4-hydroxyphenylpyruvate; 3-Dimethylallyl-4-hydroxymandelic acid; 3-Dimethylallyl-4-hydroxybenzoate; 3-Dimethylallyl-4-hydroxybenzaldehyde; 3-Dimethylallyl-beta-hydroxy-L-tyrosyl-[pcp]; L-Tyrosyl-[pcp]; beta-Hydroxy-L-tyrosyl-[pcp]; beta-Keto-L-tyrosyl-[pcp]; 2-Hydroxy-beta-keto-L-tyrosyl-[pcp]; 3-Amino-4,7-dihydroxycoumarin; 3-Amino-4,7-dihydroxy-8-chlorocoumarin; L-Prolyl-[pcp]; Chlorobiocic acid; Novclobiocin 105; Novclobiocin 104; Novobiocic acid; Demethyldecarbamoylnovobiocin; Decarbamoylnovobiocin; 3-Methylpyrrole-2,4-dicarboxylic acid; Coumermic acid; Coumermycin D; dTDP-5-dimethyl-L-lyxose; Pyrrole-2-carbonyl-[pcp]; 8-Demethylnovobiocic acid; 5-[[(4,7-Dihydroxy-2-oxo-2H-1-benzopyran-3-yl)amino]carbonyl]-4-methyl-1H-pyrrole-3-carboxylate

This pathway is Novobiocin biosynthesis - Ruania alkalisoli.
KEGG pathway halt00401
Class: Metabolism > Biosynthesis of other secondary metabolites

## Related pathways
* Arginine and proline metabolism; Phenylalanine, tyrosine and tryptophan biosynthesis; Polyketide sugar unit biosynthesis
